Organism: Chenopodium quinoa
Source: MapMan bin assignment (PLAZA 5.0)

Phosphatidylinositol kinase component (2):
AUR62030874, LOC110739998

Regulatory component RAPTOR (3):
LOC110731168 LOC110690679 LOC110698131

Regulatory component LST8 (2):
- AUR62025989
- AUR62024392

MapMan bin: Multi-process regulation > TOR (Target Of Rapamycin) signalling > TORC complex
Identifier: 27.10.1
Parent bin: Multi-process regulation > TOR (Target Of Rapamycin) signalling
Child terms with annotated genes: Multi-process regulation > TOR (Target Of Rapamycin) signalling > TORC complex > phosphatidylinositol kinase component TOR (2); Multi-process regulation > TOR (Target Of Rapamycin) signalling > TORC complex > regulatory component RAPTOR (3); Multi-process regulation > TOR (Target Of Rapamycin) signalling > TORC complex > regulatory component LST8 (2)
